L-tryptophan biosynthesis in Marinigracilibium pacificum

Class: Amino-acid biosynthesis. Proteins placed by automatic annotation (unreviewed entries).

Sub-pathway: L-tryptophan from chorismate
Step 2 of 5: anthranilate phosphoribosyltransferase (EC 2.4.2.18). Genes: trpD (HH304_19600, A0A848J872)
  N-(5-phospho-beta-D-ribosyl)anthranilate + diphosphate = 5-phospho-alpha-D-ribose 1-diphosphate + anthranilate [RHEA:11768]
Step 3 of 5: phosphoribosylanthranilate isomerase (EC 5.3.1.24). Genes: trpF (HH304_19610, A0A848J4H8)
  N-(5-phospho-beta-D-ribosyl)anthranilate = 1-(2-carboxyphenylamino)-1-deoxy-D-ribulose 5-phosphate [RHEA:21540]
Step 4 of 5: indole-3-glycerol-phosphate synthase (EC 4.1.1.48). Genes: trpC (HH304_19605, A0A848J569)
  1-(2-carboxyphenylamino)-1-deoxy-D-ribulose 5-phosphate + H(+) = (1S,2R)-1-C-(indol-3-yl)glycerol 3-phosphate + CO2 + H2O [RHEA:23476]
Step 5 of 5: tryptophan synthase (EC 4.2.1.20). Genes: trpB (HH304_19615, A0A848J216), trpA (HH304_19620, A0A848J5V5)
  (1S,2R)-1-C-(indol-3-yl)glycerol 3-phosphate + L-serine = D-glyceraldehyde 3-phosphate + L-tryptophan + H2O [RHEA:10532]
